Protein homeostasis > ubiquitin-proteasome system > ubiquitin-fold protein deconjugation > ubiquitin deconjugation > UCH deubiquitinase activities > deubiquitinase (UCH3)
Triticum aestivum, MapMan bin assignment (PLAZA 5.0)

Identifier: 19.2.3.1.3.2
Parent bin: Protein homeostasis > ubiquitin-proteasome system > ubiquitin-fold protein deconjugation > ubiquitin deconjugation > UCH deubiquitinase activities

Genes assigned to this bin (7):
- LOC123050509 (ubiquitin carboxyl-terminal hydrolase 3)
- LOC123189980 (ubiquitin carboxyl-terminal hydrolase 3-like)
- LOC123144987 (ubiquitin carboxyl-terminal hydrolase 3)
- LOC123054091 (ubiquitin carboxyl-terminal hydrolase 3)
- LOC123127891 (ubiquitin carboxyl-terminal hydrolase 3)
- LOC123046215 (ubiquitin carboxyl-terminal hydrolase 3)
- LOC123137740 (ubiquitin carboxyl-terminal hydrolase 3)
